MapMan bin: RNA processing > organelle machinery > ribonuclease activities > exoribonuclease (ERIL)
Species: Chara braunii
Database: MapMan bin assignment (PLAZA 5.0)
Identifier: 16.11.1.6
Parent bin: RNA processing > organelle machinery > ribonuclease activities

Genes assigned to this bin (1):
- CBR_g4826
